Myl4
Organism: Mus musculus (translated from human by orthology)
Identifier: A2A6Q8

Regulation collected from pathway and interaction resources:
1. Signalling regulators without a cited paper, each activates Myl4: Cdc42bpa, Ppp1r12a, Rock1, Rock2 [Wang]
2. Myod1 (Myoblast determination protein 1) induces transcription of Myl4 [ExTRI, NTNU.Curated; PMID 2311584, 7623850]
3. Myog (Myogenin) induces transcription of Myl4 [ExTRI, NTNU.Curated; PMID 2311584, 7623850]
4. Ar (Androgen receptor) regulates transcription of Myl4 [HTRIdb; PMID 20610535]
5. E2f4 (Transcription factor E2F4) regulates transcription of Myl4 [HTRIdb; PMID 17531812]
6. Hif1a (Hypoxia-inducible factor 1-alpha) regulates transcription of Myl4 [HTRIdb; PMID 19828020]
7. Mitf (Microphthalmia-associated transcription factor) induces transcription of Myl4 [ExTRI, NTNU.Curated; PMID 17438132]
8. Myf5 (Myogenic factor 5) induces transcription of Myl4 [ExTRI, NTNU.Curated; PMID 2311584]
9. Nr2f2 (COUP transcription factor 2) induces transcription of Myl4 [ExTRI, NTNU.Curated; PMID 23725765]
10. Srf (Serum response factor) induces transcription of Myl4 [ExTRI, NTNU.Curated; PMID 7623850]